Chorismate biosynthesis in Nesterenkonia natronophila

Class: Metabolic intermediate biosynthesis. Proteins placed by automatic annotation (unreviewed entries).

Sub-pathway: chorismate from D-erythrose 4-phosphate and phosphoenolpyruvate
Step 1 of 7: 3-deoxy-7-phosphoheptulonate synthase (EC 2.5.1.54). Genes: D3250_04585 (A0A3A4F4H3)
  D-erythrose 4-phosphate + phosphoenolpyruvate + H2O = 7-phospho-2-dehydro-3-deoxy-D-arabino-heptonate + phosphate [RHEA:14717]
Step 2 of 7: 3-dehydroquinate synthase (EC 4.2.3.4). Genes: aroB (D3250_09745, A0A3A4EZS4)
  7-phospho-2-dehydro-3-deoxy-D-arabino-heptonate = 3-dehydroquinate + phosphate [RHEA:21968]
Step 3 of 7: 3-dehydroquinate dehydratase (EC 4.2.1.10). Genes: aroQ (D3250_01650, A0A3A4F4A8)
  3-dehydroquinate = 3-dehydroshikimate + H2O [RHEA:21096]
Step 5 of 7: shikimate kinase (EC 2.7.1.71). Genes: aroK (D3250_09740, A0A3A4FFS8)
  shikimate + ATP = 3-phosphoshikimate + ADP + H(+) [RHEA:13121]
Step 6 of 7: 3-phosphoshikimate 1-carboxyvinyltransferase (EC 2.5.1.19). Genes: aroA (D3250_04480, A0A3A4FDR2)
  3-phosphoshikimate + phosphoenolpyruvate = 5-O-(1-carboxyvinyl)-3-phosphoshikimate + phosphate [RHEA:21256]
Step 7 of 7: chorismate synthase (EC 4.2.3.5). Genes: aroC (D3250_09735, A0A3A4F4T9)
  5-O-(1-carboxyvinyl)-3-phosphoshikimate = chorismate + phosphate [RHEA:21020]
